L-lysine biosynthesis via DAP pathway in Clostridium botulinum A str. Hall

Class: Amino-acid biosynthesis. Proteins placed by automatic annotation (unreviewed entries).

Sub-pathway: (S)-tetrahydrodipicolinate from L-aspartate
Step 1 of 4: aspartate kinase (EC 2.7.2.4). Genes: lysC (CBO1640, A5I2B0), CBO2410 (A5I4I4), lysC (CBO3337, A5I761)
  L-aspartate + ATP = 4-phospho-L-aspartate + ADP [RHEA:23776]
Step 2 of 4: aspartate-semialdehyde dehydrogenase (EC 1.2.1.11). Genes: asd (CBO3151, A5I6N1)
  L-aspartate 4-semialdehyde + phosphate + NADP(+) = 4-phospho-L-aspartate + NADPH + H(+) [RHEA:24284]
Step 3 of 4: 4-hydroxy-tetrahydrodipicolinate synthase (EC 4.3.3.7). Genes: dapA (CBO3152, A5I6N2)
  L-aspartate 4-semialdehyde + pyruvate = (2S,4S)-4-hydroxy-2,3,4,5-tetrahydrodipicolinate + H2O + H(+) [RHEA:34171]
Step 4 of 4: 4-hydroxy-tetrahydrodipicolinate reductase (EC 1.17.1.8). Genes: dapB (CBO0791, A5HZY4), dapB (CBO3153, A5I6N3)
  (S)-2,3,4,5-tetrahydrodipicolinate + NAD(+) + H2O = (2S,4S)-4-hydroxy-2,3,4,5-tetrahydrodipicolinate + NADH + H(+) [RHEA:35323]
  (S)-2,3,4,5-tetrahydrodipicolinate + NADP(+) + H2O = (2S,4S)-4-hydroxy-2,3,4,5-tetrahydrodipicolinate + NADPH + H(+) [RHEA:35331]

Sub-pathway: DL-2,6-diaminopimelate from LL-2,6-diaminopimelate
Step 1 of 1: diaminopimelate epimerase (EC 5.1.1.7). Genes: dapF (CBO1912, A5I336)
  (2S,6S)-2,6-diaminopimelate = meso-2,6-diaminopimelate [RHEA:15393]

Sub-pathway: L-lysine from DL-2,6-diaminopimelate
Step 1 of 1: diaminopimelate decarboxylase (EC 4.1.1.20). Genes: lysA (CBO3336, A5I760)
  meso-2,6-diaminopimelate + H(+) = L-lysine + CO2 [RHEA:15101]
